A KEGG organism pathway
Organism: Paeniglutamicibacter sp. Y32M11 (Prokaryotes > Bacteria > Actinomycetota > Paeniglutamicibacter)
Genes are placed on KEGG's reference pathway by orthology. The organism may not use every step.

Genes:
- KUF55_04685: tRNA-Ile [K14230]
- KUF55_11520: tRNA-Met [K14230]
- KUF55_11525: tRNA-Met [K14230]
- KUF55_12615: tRNA-Met [K14230]
- KUF55_13185: tRNA-Met [K14230]
- dnaK (KUF55_13535): molecular chaperone DnaK [K04043]
- groL (KUF55_02470): chaperonin GroEL [K04077; EC 5.6.1.7]
- groL (KUF55_12090): chaperonin GroEL [K04077; EC 5.6.1.7]

Name of this pathway: Integrated stress response (ISR) signaling pathway - Paeniglutamicibacter sp. Y32M11
KEGG pathway paey04156
Class: Cellular Processes > Cell growth and death
